Organism: Methanoregula formicica SMSP. Proteins placed by automatic annotation (unreviewed entries).

Member: 7-carboxy-7-deazaguanine synthase (EC 4.3.99.3). Genes: queE (Metfor_2836, L0HL84)
  6-carboxy-5,6,7,8-tetrahydropterin + H(+) = 7-carboxy-7-carbaguanine + NH4(+) [RHEA:27974]
Member: 7-cyano-7-deazaguanine synthase (EC 6.3.4.20). Genes: queC (Metfor_2837, L0HIG6)
  7-carboxy-7-carbaguanine + NH4(+) + 2 ATP = 7-cyano-7-carbaguanine + 2 AMP + 2 diphosphate + 2 H(+) [RHEA:27982]

Pathway: 7-cyano-7-deazaguanine biosynthesis (purine metabolism) in Methanoregula formicica SMSP.
